Organism: Bradymonas sediminis. Proteins placed by automatic annotation (unreviewed entries).

Sub-pathway: thiamine phosphate from 4-amino-2-methyl-5-diphosphomethylpyrimidine and 4-methyl-5-(2-phosphoethyl)-thiazole
Step 1 of 1: thiamine phosphate synthase (EC 2.5.1.3). Genes: thiE (DN745_12795, A0A2Z4FMI4)
  4-methyl-5-(2-phosphooxyethyl)-thiazole + 4-amino-2-methyl-5-(diphosphooxymethyl)pyrimidine + H(+) = thiamine phosphate + diphosphate [RHEA:22328]
  2-[(2R,5Z)-2-carboxy-4-methylthiazol-5(2H)-ylidene]ethyl phosphate + 4-amino-2-methyl-5-(diphosphooxymethyl)pyrimidine + 2 H(+) = thiamine phosphate + CO2 + diphosphate [RHEA:47844]
  2-(2-carboxy-4-methylthiazol-5-yl)ethyl phosphate + 4-amino-2-methyl-5-(diphosphooxymethyl)pyrimidine + 2 H(+) = thiamine phosphate + CO2 + diphosphate [RHEA:47848]

Sub-pathway: thiamine diphosphate from thiamine phosphate
Step 1 of 1: thiamine-phosphate kinase (EC 2.7.4.16). Genes: thiL (DN745_12555, A0A2Z4FM90)
  thiamine phosphate + ATP = thiamine diphosphate + ADP [RHEA:15913]

Not placed at a step:
Member: tRNA uracil 4-sulfurtransferase (EC 2.8.1.4). Genes: thiI (DN745_14690, A0A2Z4FP35)
  [ThiI sulfur-carrier protein]-S-sulfanyl-L-cysteine + a uridine in tRNA + 2 reduced [2Fe-2S]-[ferredoxin] + ATP + H(+) = [ThiI sulfur-carrier protein]-L-cysteine + a 4-thiouridine in tRNA + 2 oxidized [2Fe-2S]-[ferredoxin] + AMP + diphosphate [RHEA:24176]
  [ThiS sulfur-carrier protein]-C-terminal Gly-Gly-AMP + S-sulfanyl-L-cysteinyl-[cysteine desulfurase] + AH2 = [ThiS sulfur-carrier protein]-C-terminal-Gly-aminoethanethioate + L-cysteinyl-[cysteine desulfurase] + A + AMP + 2 H(+) [RHEA:43340]
Member: thiazole synthase (EC 2.8.1.10). Genes: thiG (DN745_18270, A0A2Z4FQX3)
  [ThiS sulfur-carrier protein]-C-terminal-Gly-aminoethanethioate + 2-iminoacetate + 1-deoxy-D-xylulose 5-phosphate = [ThiS sulfur-carrier protein]-C-terminal Gly-Gly + 2-[(2R,5Z)-2-carboxy-4-methylthiazol-5(2H)-ylidene]ethyl phosphate + 2 H2O + H(+) [RHEA:26297]
Other members. Genes: thiD (DN745_01510, A0A2Z4FH80), thiD (DN745_17150, A0A2Z4FPN7), thiO (DN745_18200, A0A2Z4FQC3)

Pathway: thiamine diphosphate biosynthesis (cofactor biosynthesis) in Bradymonas sediminis.
